Organism: Fusarium duplospermum. Proteins placed by automatic annotation (unreviewed entries).

Member: diacylglycerol O-acyltransferase (EC 2.3.1.20). Genes: CEP54_001695 (A0A428QZ36)
  an acyl-CoA + a 1,2-diacyl-sn-glycerol = a triacyl-sn-glycerol + CoA [RHEA:10868]

Pathway: triacylglycerol biosynthesis (glycerolipid metabolism) in Fusarium duplospermum.
